IMP biosynthesis via de novo pathway in Saonia flava

Class: Purine metabolism. Proteins placed by automatic annotation (unreviewed entries).

Sub-pathway: IMP from 5-formamido-1-(5-phospho-D-ribosyl)imidazole-4-carboxamide
Step 1 of 1: IMP cyclohydrolase (EC 3.5.4.10); phosphoribosylaminoimidazolecarboxamide formyltransferase (EC 2.1.2.3). Genes: purH (GGR42_002371, A0A846R538)
  IMP + H2O = 5-formamido-1-(5-phospho-D-ribosyl)imidazole-4-carboxamide [RHEA:18445]
  (6R)-10-formyltetrahydrofolate + 5-amino-1-(5-phospho-beta-D-ribosyl)imidazole-4-carboxamide = 5-formamido-1-(5-phospho-D-ribosyl)imidazole-4-carboxamide + (6S)-5,6,7,8-tetrahydrofolate [RHEA:22192]

Sub-pathway: N(1)-(5-phospho-D-ribosyl)glycinamide from 5-phospho-alpha-D-ribose 1-diphosphate
Step 2 of 2: phosphoribosylamine--glycine ligase (EC 6.3.4.13). Genes: purD (GGR42_001965, A0A846QZ77)
  5-phospho-beta-D-ribosylamine + glycine + ATP = N(1)-(5-phospho-beta-D-ribosyl)glycinamide + ADP + phosphate + H(+) [RHEA:17453]

Sub-pathway: N(2)-formyl-N(1)-(5-phospho-D-ribosyl)glycinamide from N(1)-(5-phospho-D-ribosyl)glycinamide (10-formyl THF route)
Step 1 of 1: phosphoribosylglycinamide formyltransferase 1 (EC 2.1.2.2). Genes: purN (GGR42_001770, A0A846QTC7)
  N(1)-(5-phospho-beta-D-ribosyl)glycinamide + (6R)-10-formyltetrahydrofolate = N(2)-formyl-N(1)-(5-phospho-beta-D-ribosyl)glycinamide + (6S)-5,6,7,8-tetrahydrofolate + H(+) [RHEA:15053]

Sub-pathway: 5-amino-1-(5-phospho-D-ribosyl)imidazole from N(2)-formyl-N(1)-(5-phospho-D-ribosyl)glycinamide
Step 1 of 2: phosphoribosylformylglycinamidine synthase (EC 6.3.5.3). Genes: purL (GGR42_002559, A0A846QVP7)
  N(2)-formyl-N(1)-(5-phospho-beta-D-ribosyl)glycinamide + L-glutamine + ATP + H2O = 2-formamido-N(1)-(5-O-phospho-beta-D-ribosyl)acetamidine + L-glutamate + ADP + phosphate + H(+) [RHEA:17129]
Step 2 of 2: phosphoribosylformylglycinamidine cyclo-ligase (EC 6.3.3.1). Genes: GGR42_003024 (A0A846R280)
  2-formamido-N(1)-(5-O-phospho-beta-D-ribosyl)acetamidine + ATP = 5-amino-1-(5-phospho-beta-D-ribosyl)imidazole + ADP + phosphate + H(+) [RHEA:23032]

Sub-pathway: 5-amino-1-(5-phospho-D-ribosyl)imidazole-4-carboxylate from 5-amino-1-(5-phospho-D-ribosyl)imidazole (N5-CAIR route)
Step 1 of 2: 5-(carboxyamino)imidazole ribonucleotide synthase (EC 6.3.4.18). Genes: purK (GGR42_003270, A0A846R7P0)
  5-amino-1-(5-phospho-beta-D-ribosyl)imidazole + hydrogencarbonate + ATP = 5-carboxyamino-1-(5-phospho-D-ribosyl)imidazole + ADP + phosphate + 2 H(+) [RHEA:19317]
Step 2 of 2: 5-(carboxyamino)imidazole ribonucleotide mutase (EC 5.4.99.18). Genes: purE (GGR42_003271, A0A846R0U5)
  5-carboxyamino-1-(5-phospho-D-ribosyl)imidazole + H(+) = 5-amino-1-(5-phospho-D-ribosyl)imidazole-4-carboxylate [RHEA:13193]

Sub-pathway: 5-amino-1-(5-phospho-D-ribosyl)imidazole-4-carboxamide from 5-amino-1-(5-phospho-D-ribosyl)imidazole-4-carboxylate
Step 1 of 2: phosphoribosylaminoimidazolesuccinocarboxamide synthase (EC 6.3.2.6). Genes: purC (GGR42_000708, A0A846QMM0)
  5-amino-1-(5-phospho-D-ribosyl)imidazole-4-carboxylate + L-aspartate + ATP = (2S)-2-[5-amino-1-(5-phospho-beta-D-ribosyl)imidazole-4-carboxamido]succinate + ADP + phosphate + 2 H(+) [RHEA:22628]
Step 2 of 2: adenylosuccinate lyase (EC 4.3.2.2). Genes: GGR42_002493 (A0A846QZC8)
  N(6)-(1,2-dicarboxyethyl)-AMP = fumarate + AMP [RHEA:16853]
  (2S)-2-[5-amino-1-(5-phospho-beta-D-ribosyl)imidazole-4-carboxamido]succinate = 5-amino-1-(5-phospho-beta-D-ribosyl)imidazole-4-carboxamide + fumarate [RHEA:23920]

Sub-pathway: formate from 10-formyl-5,6,7,8-tetrahydrofolate
Step 1 of 1: formyltetrahydrofolate deformylase (EC 3.5.1.10). Genes: purU (GGR42_003007, A0A846QU82)
  (6R)-10-formyltetrahydrofolate + H2O = (6S)-5,6,7,8-tetrahydrofolate + formate + H(+) [RHEA:19833]
